DNA replication - Polaribacter cellanae
KEGG pathway pcea03030
Organism: Polaribacter cellanae (Prokaryotes > Bacteria > Bacteroidota > Polaribacter)
The steps and any description are KEGG's general ones. This genome's genes are matched to them by orthology.
Only part of this genome's gene assignments is listed here.
Class: Genetic Information Processing > Replication and repair

A complex network of interacting proteins and enzymes is required for DNA replication. Generally, DNA replication follows a multistep enzymatic pathway. At the DNA replication fork, a DNA helicase (DnaB or MCM complex) precedes the DNA synthetic machinery and unwinds the duplex parental DNA in cooperation with the SSB or RPA. On the leading strand, replication occurs continuously in a 5 to 3 direction, whereas on the lagging strand, DNA replication occurs discontinuously by synthesis and joining of short Okazaki fragments. In prokaryotes, the leading strand replication apparatus consists of a DNA polymerase (pol III core), a sliding clamp (beta), and a clamp loader (gamma delta complex). The DNA primase (DnaG) is needed to form RNA primers. Normally, during replication of the lagging-strand DNA template, an RNA primer is removed either by an RNase H or by the 5 to 3 exonuclease activity of DNA pol I, and the DNA ligase joins the Okazaki fragments. In eukaryotes, three DNA polymerases (alpha, delta, and epsilon) have been identified. DNA primase forms a permanent complex with DNA polymerase alpha. PCNA and RFC function as a clamp and a clamp loader. FEN 1 and RNase H1 remove the RNA from the Okazaki fragments and DNA ligase I joins the DNA.

Genes
  ligA (J3359_17065): NAD-dependent DNA ligase LigA [K01972; EC 6.5.1.2]
  dnaB (J3359_02535): replicative DNA helicase [K02314; EC 5.6.2.3]
  dnaG (J3359_14270): DNA primase [K02316; EC 2.7.7.101]
  polA (J3359_08975): DNA polymerase I [K02335; EC 2.7.7.7]
  dnaE (J3359_14670): DNA polymerase III subunit alpha [K02337; EC 2.7.7.7]
  dnaN (J3359_17815): DNA polymerase III subunit beta [K02338; EC 2.7.7.7]
  holA (J3359_01450): DNA polymerase III subunit delta [K02340; EC 2.7.7.7]
  J3359_08805: DNA polymerase III subunit delta' [K02341; EC 2.7.7.7]
  J3359_03810: ribonuclease H-like domain-containing protein [K02342; EC 2.7.7.7]
  J3359_13935: GIY-YIG nuclease family protein [K02342; EC 2.7.7.7]
  J3359_16140: 3'-5' exonuclease [K02342; EC 2.7.7.7]
  dnaX (J3359_04620): DNA polymerase III subunit gamma\/tau [K02343; EC 2.7.7.7]
  J3359_12035: ribonuclease H family protein [K03469; EC 3.1.26.4]
  J3359_13830: ribonuclease HII [K03470; EC 3.1.26.4]
